polyisoprenoid biosynthesis

Organism: Salvia miltiorrhiza Bunge
Source: RedsageCyc enzyme list, placed on PMN pathways by enzyme name (computationally predicted pathway/genome database)

Steps:
1. geranyl diphosphate + 3-methylbut-3-en-1-yl diphosphate => (2E,6E)-farnesyl diphosphate + diphosphate (EC 2.5.1.10; FPPSYN-RXN)
   enzyme: farnesyl diphosphate synthase, encoded by SMIL_00018556, SMIL_00006065
2. (2E,6E)-farnesyl diphosphate + 3-methylbut-3-en-1-yl diphosphate => 2-cis,6-trans,10-trans-geranylgeranyl diphosphate + diphosphate (EC 2.5.1; RXN0-5180)
   no enzyme is linked to this step in the database
3. a di-trans, poly-cis-polyisoprenyl diphosphate + 3-methylbut-3-en-1-yl diphosphate => diphosphate + a di-trans, poly-cis-polyisoprenyl diphosphate (EC 2.5.1; UPPSYN-RXN)
   no enzyme is linked to this step in the database
   follows step 1
4. an all-trans-polyisoprenyl diphosphate + 3-methylbut-3-en-1-yl diphosphate => an all-trans-polyisoprenyl diphosphate + diphosphate (EC 2.5.1; OPPSYN-RXN)
   no enzyme is linked to this step in the database
   follows step 1

Genes (2): SMIL_00018556, SMIL_00006065

Identifier: PWYQT-4449
Pathway class: Cofactor, Carrier, and Vitamin Biosynthesis
Linked pathways: geranyl diphosphate -> geranyl diphosphate biosynthesis; all-trans-nonaprenyl diphosphate -> plastoquinol-9 biosynthesis I

Summary (from the reference record of this pathway):
General Information: Polyisoprenoid alcohols, such as polyisoprenols, are ubiquitous (even though they can be minor components) in membranes of most living organisms from bacteria, plants and mammals. They are hydrophobic linear polymers, consisting of up to twenty isoprene residues or a hundred carbon atoms (or many more in plants especially), linked head-to-tail, with a hydroxy group at one end (α-residue) and a hydrogen atom at the other (ω-end). In, polyprenols the α-residue has a double bond, which distinguishes them from the a dolichols (or dihydropolyprenols) where the double bond in the α-residue is hydroxylated. Polyisoprenoid alcohols are further differentiated by the geometrical configuration of the double bonds into three subgroups: (i) ω-di-trans-poly-cis-α, ω-tri-trans-poly-cis-α (rubber) (both subgroups are represented by the a cis,trans-polyisoprenyl diphosphate branch of this pathway), and ω-all-trans-α (an all-trans-polyisoprenyl diphosphate branch). For many years, it was assumed that polyprenols were only present in bacteria and plants, especially photosynthetic tissues, whereas dolichols were found in mammals or yeasts, but it is now known that dolichols can also occur at low levels in bacteria and plants and polyprenols in animal cells. Within a given species, components of one chain-length may predominate, but other homologues are usually present. The chain length of the main polyisoprenoid alcohols varies from 11 isoprene units in eubacteria, to 16 or 17 in Drosophila, 15 and 16 in yeasts, 19 in hamsters and 20 in pigs and humans. In plants, the range is from 8 to 22 units, but some species of plant have an additional class of polyprenols with up to 5000 units (rubbers [PMID 10803889]). In tissues, polyisoprenoid alcohols can be present in the free form, esterified with acetate or fatty acids, phosphorylated or monoglycosylated phosphorylated (various forms), depending on species and tissue. In Arabidopsis and many other higher plants, one of the most common trans-polyisoprenol is all-trans-nonaprenyl diphosphate, which contains nine isoprene units and is essential in the biosynthesis of plant quinones, such as ubiquinone-9 (UQ-9) and plastoquinone-9 (PQ-9) [PMID 12437513]. Plastoquinone and ubiquinone are known to be major prenylquinones in plants. Plastoquinone is essential for photosynthetic electron transfer in the chloroplast and ubiquinone is essential for respiratory electron transfer in the mitochondrion. Both quinones have the isoprenylated tail in the quinone structure moiety and the length of the prenyl side chain differs between species. Most plants possess nine or 10 units of the isoprenoid side chain of plastoquinone and ubiquinone: Arabidopsis contains PQ-9 and UQ-9. Two polyprenyl diphosphate synthases catalyzing this reaction have been identified in Arabidopsis (SPS1 and SPS2). SPS1 was shown to catalyze the formation of a range of polyprenyl diphosphate products when incubated in the presence of isopentenyl diphosphate and (2E,6E)-farnesyl diphosphate or geranylgeranyl diphosphate [PMID 15653808].
